Adenosylcobalamin biosynthesis in Streptomyces lonarensis

Class: Cofactor biosynthesis. Proteins placed by automatic annotation (unreviewed entries).

Sub-pathway: adenosylcobalamin from cob(II)yrinate a,c-diamide
Step 2 of 7: corrinoid adenosyltransferase (EC 2.5.1.17). Genes: HCN56_13750 (A0A7X6HZF9)
  2 cob(II)yrinate a,c diamide + reduced [electron-transfer flavoprotein] + 2 ATP = 2 adenosylcob(III)yrinate a,c-diamide + 2 triphosphate + oxidized [electron-transfer flavoprotein] + 3 H(+) [RHEA:11528]
  2 cob(II)alamin + reduced [electron-transfer flavoprotein] + 2 ATP = 2 adenosylcob(III)alamin + 2 triphosphate + oxidized [electron-transfer flavoprotein] + 3 H(+) [RHEA:28671]
Step 5 of 7: adenosylcobinamide-phosphate guanylyltransferase (EC 2.7.7.62); adenosylcobinamide kinase (EC 2.7.1.156). Genes: HCN56_20280 (A0A7X6D490)
  adenosylcob(III)inamide phosphate + GTP + H(+) = adenosylcob(III)inamide-GDP + diphosphate [RHEA:22712]
  adenosylcob(III)inamide + ATP = adenosylcob(III)inamide phosphate + ADP + H(+) [RHEA:15769]
  adenosylcob(III)inamide + GTP = adenosylcob(III)inamide phosphate + GDP + H(+) [RHEA:15765]

Not placed at a step:
Other members. Genes: cbiE (HCN56_18785, A0A7X6D3Q4)
